# Polyketide sugar unit biosynthesis - Streptococcus anginosus SA1
KEGG pathway sans00523
Organism: Streptococcus anginosus SA1 (Prokaryotes > Bacteria > Bacilli > Streptococcus)
The steps and any description are KEGG's general ones. This genome's genes are matched to them by orthology.
Class: Metabolism > Metabolism of terpenoids and polyketides

dTDP-L-Rha biosynthesis, Glc-1P => dTDP-L-Rha (module M00793, complete in this genome):
(1) D-Glucose 1-phosphate => dTDP-glucose. dTTP + D-Glucose 1-phosphate <=> Diphosphate + dTDP-glucose (R02328, EC 2.7.7.24). Catalysed by glucose-1-phosphate thymidylyltransferase: DK43_06880.
(2) dTDP-glucose => dTDP-4-oxo-6-deoxy-D-glucose. dTDP-glucose <=> dTDP-4-oxo-6-deoxy-D-glucose + H2O (R06513, EC 4.2.1.46). Catalysed by dTDP-glucose 4,6-dehydratase: DK43_06870.
(3) dTDP-4-oxo-6-deoxy-D-glucose <=> dTDP-4-dehydro-beta-L-rhamnose (R06514, EC 5.1.3.13). Catalysed by dTDP-4-dehydrorhamnose 3,5-epimerase: DK43_06875.
(4) dTDP-4-dehydro-beta-L-rhamnose => dTDP-L-rhamnose. dTDP-L-rhamnose + NADP+ <=> dTDP-4-dehydro-beta-L-rhamnose + NADPH + H+ (R02777, EC 1.1.1.133). Catalysed by dTDP-4-dehydrorhamnose reductase: DK43_06835.

Compounds on the reference map, across all species:
D-Glucose 1-phosphate; dTDP-4-dehydro-beta-L-rhamnose; dTDP-glucose; dTDP-6-deoxy-beta-L-talose; dTDP-L-rhamnose; dTDP-4-amino-4,6-dideoxy-D-glucose; dTDP-D-glucuronate; dTDP-3,4-dioxo-2,6-dideoxy-D-glucose; dTDP-D-fucose; dTDP-4-dimethylamino-4,6-dideoxy-5-C-methyl-D-allose; dTDP-4-oxo-5-C-methyl-L-rhamnose; dTDP-4-amino-4,6-dideoxy-5-C-methyl-D-allose; dTDP-4-oxo-6-deoxy-D-glucose; dTDP-3-oxo-6-deoxy-D-glucose; dTDP-3-oxo-4,6-dideoxy-D-glucose; dTDP-3-amino-3,4,6-trideoxy-D-glucose; dTDP-D-desosamine; dTDP-6-deoxy-D-allose; dTDP-3-methyl-4-oxo-2,6-dideoxy-L-allose; dTDP-L-mycarose; Maltol; dTDP-L-megosamine; dTDP-L-olivose; dTDP-L-oleandrose; dTDP-4-oxo-2,6-dideoxy-D-glucose; dTDP-3-amino-3,6-dideoxy-D-glucose; dTDP-4-oxo-6-deoxy-D-allose; dTDP-4-oxo-2,6-dideoxy-L-mannose; dTDP-4-oxo-2,6-dideoxy-D-allose; dTDP-D-mycaminose; dTDP-3-amino-2,3,6-trideoxy-4-keto-D-glucose; dTDP-5-dimethyl-L-lyxose; dTDP-3-oxo-2,6-dideoxy-D-glucose; dTDP-2,6-dideoxy-D-kanosamine; dTDP-D-angolosamine; dTDP-4-oxo-2,3,6-trideoxy-D-glucose; dTDP-4-amino-2,3,4,6-tetradeoxy-D-glucose; dTDP-D-forosamine; dTDP-3-methyl-4-oxo-2,6-dideoxy-D-glucose; dTDP-3-amino-3,6-dideoxy-alpha-D-galactopyranose; dTDP-3-dimethylamino-3,6-dideoxy-alpha-D-galactopyranose; dTDP-3-dehydro-6-deoxy-alpha-D-galactopyranose; dTDP-3-acetamido-3,6-dideoxy-alpha-D-galactopyranose; dTDP-alpha-D-fucofuranose; dTDP-3-O-methyl-4-oxo-2,6-dideoxy-L-mannose; dTDP-3-N,N-dimethylamino-2,3,6-trideoxy-4-keto-D-glucose; dTDP-3-N,N-dimethylamino-4-oxo-2,3,6-trideoxy-L-allose; dTDP-4-hydroxyamino-4,6-dideoxy-alpha-D-glucose; dTDP-4-deoxy-4-thio-alpha-D-digitoxose; dTDP-3-O-methyl-beta-L-rhamnose; dTDP-4-oxo-alpha-D-xylose; dTDP-4-oxo-2-deoxy-alpha-D-pentos-2-ene; dTDP-4-oxo-2-deoxy-beta-L-xylose; dTDP-4-amino-2,4-dideoxy-beta-L-xylose; dTDP-4-methylamino-2,4-dideoxy-beta-L-xylose; dTDP-4-ethylamino-3-O-methyl-2,4-dideoxy-L-threo-pentopyranose; dTDP-3-methyl-4-oxo-alpha-D-ribopyranose; dTDP-madurosamine

Modules complete in this genome:
dTDP-L-Rha biosynthesis, Glc-1P => dTDP-L-Rha (M00793)

Related pathways:
Amino sugar and nucleotide sugar metabolism; Streptomycin biosynthesis
